Organism: Panicum virgatum
Source: PlantRegMap (part 13 of 14)

Genes with the motif in their promoter, continued:
Pavir.8KG341900, Pavir.3NG035300, Pavir.3NG239400, Pavir.J142400, Pavir.9KG198600, Pavir.5NG223500, Pavir.8NG039400, Pavir.2NG646100, Pavir.8KG326900, Pavir.6NG050200, Pavir.9NG241300, Pavir.4KG238000, Pavir.2KG568600, Pavir.9KG187500, Pavir.5NG324000, Pavir.9NG847300, Pavir.2NG558700, Pavir.9NG375600, Pavir.J711700, Pavir.3NG080000, Pavir.6KG313100, Pavir.5KG202600, Pavir.7NG410900, Pavir.9NG005900, Pavir.J747700,
Pavir.8NG096700, Pavir.9NG137500, Pavir.4KG291000, Pavir.8NG290000, Pavir.8KG221000, Pavir.6NG034800, Pavir.6KG355600, Pavir.8KG045800, Pavir.5KG459500, Pavir.9NG050100, Pavir.5NG368400, Pavir.7KG110500, Pavir.2KG043800, Pavir.8NG135800, Pavir.3KG501400, Pavir.9KG372400, Pavir.3KG424400, Pavir.7NG425400, Pavir.5KG411100, Pavir.5NG124500, Pavir.9KG438300, Pavir.J015600, Pavir.1NG386200, Pavir.4KG358900, Pavir.6KG159500,
Pavir.1NG163200, Pavir.7KG154800, Pavir.1KG254900, Pavir.4KG286800, Pavir.5NG257000, Pavir.8NG017800, Pavir.7KG313500, Pavir.7KG141000, Pavir.8KG118300, Pavir.7KG178600, Pavir.6NG317600, Pavir.4KG382300, Pavir.9KG032100, Pavir.9NG238200, Pavir.2NG285000, Pavir.5NG175100, Pavir.5NG318800, Pavir.2NG250100, Pavir.J061400, Pavir.5NG307700, Pavir.8KG326400, Pavir.8KG395600, Pavir.9KG602000, Pavir.5KG536900, Pavir.7NG249500,
Pavir.1NG280000, Pavir.1NG505800, Pavir.8NG279100, Pavir.5NG252700, Pavir.5NG207000, Pavir.9NG616200, Pavir.2NG540600, Pavir.6KG257100, Pavir.3KG167500, Pavir.5NG441500, Pavir.9NG000700, Pavir.3KG337500, Pavir.7KG383800, Pavir.1NG130700, Pavir.9NG242500, Pavir.J676500, Pavir.J162400, Pavir.8NG304400, Pavir.4KG083300, Pavir.4KG312000, Pavir.6KG281000, Pavir.4KG222600, Pavir.J086900, Pavir.J425300, Pavir.5NG315600,
Pavir.9NG448200, Pavir.2KG480000, Pavir.6KG327000, Pavir.4KG396000, Pavir.5NG327200, Pavir.5KG004900, Pavir.5KG590500, Pavir.4NG212200, Pavir.2KG124000, Pavir.4KG180800, Pavir.J287300, Pavir.4KG310200, Pavir.6NG072300, Pavir.7KG416900, Pavir.1NG382400, Pavir.7NG033900, Pavir.5KG370300, Pavir.4NG073300, Pavir.1KG456700, Pavir.2KG164200, Pavir.5NG471800, Pavir.4NG078900, Pavir.9KG565900, Pavir.6NG125000, Pavir.1KG483200,
Pavir.2NG293900, Pavir.5KG284900, Pavir.9KG394100, Pavir.2NG059800, Pavir.8NG286900, Pavir.3KG265500, Pavir.9KG601900, Pavir.1KG276000, Pavir.J544000, Pavir.1KG312600, Pavir.J275300, Pavir.5KG007800, Pavir.4KG061500, Pavir.6KG254200, Pavir.3KG450900, Pavir.5KG363200, Pavir.5NG021600, Pavir.5KG202400, Pavir.3KG084000, Pavir.J324200, Pavir.5NG458100, Pavir.1KG269500, Pavir.3KG168300, Pavir.J122900, Pavir.5KG130600,
Pavir.7KG410100, Pavir.5NG186000, Pavir.8KG045900, Pavir.5KG240400, Pavir.1NG062900, Pavir.J168100, Pavir.J347700, Pavir.1KG538800, Pavir.5NG332200, Pavir.9KG510900, Pavir.5KG298500, Pavir.8KG244000, Pavir.4KG043100, Pavir.6NG225800, Pavir.1KG277700, Pavir.5NG507200, Pavir.5KG064200, Pavir.J655000, Pavir.J078900, Pavir.4KG265200, Pavir.5KG023600, Pavir.4NG249600, Pavir.1NG551200, Pavir.1NG496200, Pavir.5NG132100,
Pavir.3KG502700, Pavir.1NG404400, Pavir.5NG247000, Pavir.3KG230700, Pavir.3KG100700, Pavir.9KG234300, Pavir.5NG546300, Pavir.4KG282100, Pavir.1NG394800, Pavir.6KG007000, Pavir.7NG154700, Pavir.9KG104200, Pavir.5NG032700, Pavir.2NG650200, Pavir.1KG092200, Pavir.9NG154100, Pavir.1KG329000, Pavir.7NG330700, Pavir.2KG345700, Pavir.9NG288000, Pavir.3KG418800, Pavir.5NG039500, Pavir.5KG183000, Pavir.J665400, Pavir.9KG084100,
Pavir.9NG031000, Pavir.9KG208300, Pavir.5NG293400, Pavir.3KG164500, Pavir.9KG001200, Pavir.9NG812200, Pavir.2KG095500, Pavir.5KG404700, Pavir.9NG171700, Pavir.3KG521900, Pavir.5NG493800, Pavir.3KG060300, Pavir.5NG424900, Pavir.2KG180100, Pavir.5KG620100, Pavir.9NG057200, Pavir.5KG321300, Pavir.7NG409500, Pavir.1NG513700, Pavir.9NG809900, Pavir.2KG069200, Pavir.7KG024500, Pavir.2KG072400, Pavir.1NG506700, Pavir.1NG278200,
Pavir.8KG154100, Pavir.7NG308800, Pavir.3KG458100, Pavir.J601700, Pavir.1KG107300, Pavir.2KG149100, Pavir.9NG318100, Pavir.7NG014400, Pavir.9KG377100, Pavir.5NG382100, Pavir.4KG034900, Pavir.7NG350000, Pavir.6KG018800, Pavir.9NG637300, Pavir.J638400, Pavir.9NG182900, Pavir.3KG546300, Pavir.J603600, Pavir.9NG387300, Pavir.9KG386300, Pavir.5NG171300, Pavir.1KG159800, Pavir.6KG394900, Pavir.2KG180600, Pavir.1NG394700,
Pavir.7KG381500, Pavir.1KG310000, Pavir.1NG231000, Pavir.2NG268600, Pavir.9KG270700, Pavir.9KG260400, Pavir.2NG307100, Pavir.6NG283600, Pavir.7KG006500, Pavir.9NG357900, Pavir.5NG292400, Pavir.1KG487700, Pavir.3KG124500, Pavir.7KG070100, Pavir.5KG545000, Pavir.7NG285100, Pavir.4NG192500, Pavir.J381800, Pavir.1KG458600, Pavir.3KG184300, Pavir.8NG353000, Pavir.2KG358800, Pavir.1KG341800, Pavir.3NG124500, Pavir.3KG289000,
Pavir.7NG306300, Pavir.5NG210500, Pavir.1NG001700, Pavir.8NG132800, Pavir.2KG523700, Pavir.1NG172700, Pavir.J105900, Pavir.J408500, Pavir.J246200, Pavir.4NG275500, Pavir.1KG281500, Pavir.6KG288100, Pavir.2KG437300, Pavir.6KG213600, Pavir.2NG606700, Pavir.2NG016800, Pavir.3KG511900, Pavir.3KG173600, Pavir.2KG220200, Pavir.4KG123400, Pavir.J585000, Pavir.2NG126100, Pavir.7KG225400, Pavir.2KG140200, Pavir.9NG678100,
Pavir.9KG474300, Pavir.5NG502700, Pavir.6NG056000, Pavir.8NG010700, Pavir.J759300, Pavir.3KG280000, Pavir.J638700, Pavir.5KG746500, Pavir.8KG296500, Pavir.2KG234100, Pavir.9KG411800, Pavir.5NG482800, Pavir.1NG018600, Pavir.2KG107000, Pavir.7KG177300, Pavir.5NG046200, Pavir.5NG115100, Pavir.5KG754400, Pavir.5NG374600, Pavir.9NG652400, Pavir.4NG336800, Pavir.2KG171100, Pavir.1KG221500, Pavir.9KG009500, Pavir.4KG404500,
Pavir.3KG232800, Pavir.J322100, Pavir.5KG153300, Pavir.9NG517500, Pavir.9KG081900, Pavir.5KG301400, Pavir.9NG148200, Pavir.2NG387000, Pavir.8NG336000, Pavir.7KG164500, Pavir.7KG202100, Pavir.3NG224600, Pavir.1NG430600, Pavir.3KG041100, Pavir.J581900, Pavir.3NG141100, Pavir.3NG318800, Pavir.1KG545200, Pavir.6KG061900, Pavir.3NG241800, Pavir.3NG027400, Pavir.2NG095700, Pavir.2NG578300, Pavir.4KG202300, Pavir.3KG349700,
Pavir.J558900, Pavir.7NG099600, Pavir.8NG162700, Pavir.7NG390400, Pavir.7KG060800, Pavir.1KG123700, Pavir.4KG067200, Pavir.9KG480900, Pavir.J642100, Pavir.2KG083800, Pavir.9KG081400, Pavir.5NG282300, Pavir.6KG312000, Pavir.7NG153600, Pavir.7KG008100, Pavir.5NG186900, Pavir.6NG062200, Pavir.4KG321300, Pavir.2NG198200, Pavir.7KG278500, Pavir.3KG052500, Pavir.5KG207800, Pavir.6KG193300, Pavir.2NG278400, Pavir.6NG311700,
Pavir.8NG265500, Pavir.2KG433300, Pavir.4KG198600, Pavir.9NG497400, Pavir.2NG368500, Pavir.4KG234200, Pavir.9KG652300, Pavir.1KG157600, Pavir.J555000, Pavir.2KG181500, Pavir.5KG442000, Pavir.9NG385200, Pavir.8NG064300, Pavir.6NG203200, Pavir.5KG321400, Pavir.5KG445300, Pavir.5KG508900, Pavir.2KG109000, Pavir.9KG652700, Pavir.1NG435400, Pavir.4NG193000, Pavir.7KG325200, Pavir.5KG429600, Pavir.9NG140800, Pavir.2KG249300,
Pavir.6KG392300, Pavir.8NG339900, Pavir.7NG383900, Pavir.5KG249500, Pavir.9KG023700, Pavir.2KG056900, Pavir.1KG354400, Pavir.2KG143300, Pavir.1NG502300, Pavir.9NG571300, Pavir.5KG170400, Pavir.J140900, Pavir.3KG542900, Pavir.9KG116100, Pavir.7NG043300, Pavir.9KG227500, Pavir.6NG068300, Pavir.5KG400700, Pavir.5NG027200, Pavir.J102100, Pavir.2KG581300, Pavir.5KG296800, Pavir.7NG117300, Pavir.2NG352700, Pavir.7NG091200,
Pavir.5NG334000, Pavir.J226900, Pavir.2NG165700, Pavir.6NG122900, Pavir.6NG316300, Pavir.J376300, Pavir.6KG374100, Pavir.4KG083600, Pavir.1NG122800, Pavir.J365100, Pavir.J737600, Pavir.2KG141300, Pavir.3KG375500, Pavir.9NG605400, Pavir.5KG135200, Pavir.2NG025600, Pavir.1KG279400, Pavir.4NG233800, Pavir.6NG339900, Pavir.J456300, Pavir.7NG155100, Pavir.9NG283500, Pavir.8NG230600, Pavir.5NG414600, Pavir.6NG024600,
Pavir.7NG200700, Pavir.5KG237500, Pavir.J525100, Pavir.9NG436500, Pavir.J488000, Pavir.2KG001500, Pavir.7KG005400, Pavir.5KG138800, Pavir.J295700, Pavir.1NG031000, Pavir.2KG473000, Pavir.5NG588200, Pavir.9NG691500, Pavir.3KG526900, Pavir.5KG710700, Pavir.2NG582500, Pavir.J605700, Pavir.6NG087700, Pavir.2NG154500, Pavir.4NG281100, Pavir.7NG069100, Pavir.2KG097600, Pavir.9KG297200, Pavir.1KG156200, Pavir.2NG321900,
Pavir.1NG147800, Pavir.6NG295000, Pavir.1NG129100, Pavir.1NG292900, Pavir.3NG262000, Pavir.5NG366900, Pavir.8KG081100, Pavir.1KG158500, Pavir.7KG327600, Pavir.1NG495200, Pavir.4NG132500, Pavir.7KG361400, Pavir.4KG078300, Pavir.5KG132500, Pavir.5KG743500, Pavir.3NG114400, Pavir.3KG182300, Pavir.6NG323200, Pavir.5NG346000, Pavir.8NG099700, Pavir.9NG651400, Pavir.6KG022900, Pavir.9NG846100, Pavir.7NG238800, Pavir.9KG149000,
Pavir.3KG367400, Pavir.8NG238000, Pavir.J007000, Pavir.5KG591200, Pavir.2NG486100, Pavir.6KG248800, Pavir.6KG121900, Pavir.5NG642400, Pavir.7NG321500, Pavir.8KG285200, Pavir.6NG274200, Pavir.6NG096200, Pavir.2NG286700, Pavir.4NG286300, Pavir.9NG526500, Pavir.6KG075300, Pavir.7NG227000, Pavir.3KG265800, Pavir.2NG043400, Pavir.3KG029500, Pavir.4NG157900, Pavir.1KG016900, Pavir.5NG575400, Pavir.7KG280600, Pavir.2KG246100,
Pavir.5NG039100, Pavir.2NG637400, Pavir.5NG346800, Pavir.4NG030300, Pavir.2NG175200, Pavir.4KG239500, Pavir.6NG214500, Pavir.3KG319100, Pavir.7NG172000, Pavir.3KG063400, Pavir.J584300, Pavir.6NG355400, Pavir.5KG423200, Pavir.3KG329500, Pavir.2NG643000, Pavir.4KG017400, Pavir.5KG076000, Pavir.9KG061600, Pavir.2NG126700, Pavir.5KG732000, Pavir.9NG006300, Pavir.5NG567800, Pavir.6KG417100, Pavir.7NG099500, Pavir.J364200,
Pavir.4KG115100, Pavir.4NG030500, Pavir.8NG093000, Pavir.9NG190200, Pavir.7NG104900, Pavir.3KG456300, Pavir.7KG137200, Pavir.9KG132300, Pavir.J417000, Pavir.6NG068600, Pavir.9NG218600, Pavir.9NG660900, Pavir.3KG529900, Pavir.5NG446600, Pavir.5KG096000, Pavir.8KG256800, Pavir.9KG161500, Pavir.9NG036000, Pavir.9NG351700, Pavir.6KG300000, Pavir.3KG549600, Pavir.2KG046100, Pavir.3KG314300, Pavir.1NG308600, Pavir.3KG200500,
Pavir.2KG140400, Pavir.2NG106200, Pavir.J639200, Pavir.5KG096600, Pavir.6NG031900, Pavir.9KG547300, Pavir.8KG105800, Pavir.3NG305800, Pavir.5NG168000, Pavir.5KG282900, Pavir.5KG421700, Pavir.9KG638400, Pavir.9NG290700, Pavir.8NG009600, Pavir.5KG383300, Pavir.J220100, Pavir.2KG506700, Pavir.9NG423000, Pavir.2NG051700, Pavir.3NG127200, Pavir.4KG071200, Pavir.5KG217600, Pavir.8KG078400, Pavir.7NG226900, Pavir.2KG207100,
Pavir.6KG336400, Pavir.5NG533600, Pavir.6NG329700, Pavir.9KG219000, Pavir.1NG225500, Pavir.2KG541200, Pavir.2NG498900, Pavir.9NG288500, Pavir.7KG386100, Pavir.1NG348900, Pavir.9NG840600, Pavir.2NG551700, Pavir.9KG367300, Pavir.1NG183500, Pavir.3KG479700, Pavir.J389900, Pavir.3KG454400, Pavir.7NG276900, Pavir.9NG320900, Pavir.3NG084500, Pavir.4NG199700, Pavir.6NG036800, Pavir.5NG451000, Pavir.9KG367100, Pavir.9KG448000,
Pavir.1KG285100, Pavir.2NG580700, Pavir.9KG287100, Pavir.3NG266500, Pavir.3NG187400, Pavir.3KG454800, Pavir.2NG392300, Pavir.5NG335900, Pavir.2KG485200, Pavir.1NG062600, Pavir.2NG319100, Pavir.J119800, Pavir.9NG773800, Pavir.1KG026600, Pavir.6KG021600, Pavir.5KG711400, Pavir.4KG019500, Pavir.5KG588600, Pavir.J022300, Pavir.5NG098800, Pavir.6NG027000, Pavir.5NG530000, Pavir.6NG304300, Pavir.J287500, Pavir.5NG022300,
Pavir.8KG326300, Pavir.7NG380600, Pavir.5NG413300, Pavir.5NG518000, Pavir.5NG112700, Pavir.5NG441400, Pavir.5KG598200, Pavir.1NG304300, Pavir.2KG235500, Pavir.8NG237100, Pavir.3NG169000, Pavir.2NG562600, Pavir.5KG779400, Pavir.6NG161200, Pavir.5KG143100, Pavir.5KG628800, Pavir.9NG605800, Pavir.3NG043100, Pavir.9KG183700, Pavir.2KG403400, Pavir.J734400, Pavir.6NG310300, Pavir.2KG357800, Pavir.5KG619400, Pavir.6KG332200,
Pavir.2NG034700, Pavir.2NG451000, Pavir.2NG465300, Pavir.8KG329200, Pavir.1NG261000, Pavir.3NG211500, Pavir.3KG567800, Pavir.2NG136500, Pavir.3KG439800, Pavir.1NG213400, Pavir.7NG435500, Pavir.9KG454400, Pavir.5NG062700, Pavir.1NG299100, Pavir.2NG237000, Pavir.1KG549500, Pavir.8KG251400, Pavir.7KG414600, Pavir.2NG480700, Pavir.9KG456100, Pavir.J304800, Pavir.3KG431100, Pavir.4NG251900, Pavir.9KG275200, Pavir.J404700,
Pavir.2NG337900, Pavir.J284400, Pavir.3KG051800, Pavir.5KG414100, Pavir.8NG269400, Pavir.1NG051300, Pavir.1KG393900, Pavir.J202500, Pavir.7NG223300, Pavir.5KG507200, Pavir.5KG144800, Pavir.3KG540800, Pavir.6KG308300, Pavir.4KG085700, Pavir.1KG348900, Pavir.9KG173400, Pavir.5NG330400, Pavir.6KG013800, Pavir.J507500, Pavir.6KG380900, Pavir.9KG656000, Pavir.5KG046300, Pavir.5KG069000, Pavir.5KG716100, Pavir.2KG360600,
Pavir.6NG273800, Pavir.5NG428600, Pavir.2NG569300, Pavir.9KG227400, Pavir.9KG381700, Pavir.4NG120300, Pavir.5NG462500, Pavir.7KG266500, Pavir.2NG264300, Pavir.J367900, Pavir.4NG291900, Pavir.J402000, Pavir.9NG829200, Pavir.6KG217500, Pavir.J445900, Pavir.8KG111100, Pavir.5NG533800, Pavir.J249700, Pavir.1NG280800, Pavir.9KG437400, Pavir.6NG221500, Pavir.9NG074100, Pavir.7KG207300, Pavir.5NG297600, Pavir.8KG181400,
Pavir.1KG122000, Pavir.1NG382500, Pavir.1KG173000, Pavir.2KG248800, Pavir.1NG081800, Pavir.6NG094700, Pavir.4NG165200, Pavir.9NG775900, Pavir.2NG632000, Pavir.9KG456200, Pavir.6KG305200, Pavir.8NG348800, Pavir.3KG181700, Pavir.2KG006900, Pavir.2KG116300, Pavir.9KG562500, Pavir.6KG268300, Pavir.8KG160400, Pavir.1NG200900, Pavir.9NG215200, Pavir.6NG344400, Pavir.2KG486400, Pavir.6NG352600, Pavir.4NG164700, Pavir.1KG546200,
Pavir.7NG067200, Pavir.5NG041000, Pavir.1KG075500, Pavir.6NG182500, Pavir.5NG529500, Pavir.3KG386400, Pavir.2KG416300, Pavir.1KG008000, Pavir.9KG652200, Pavir.6NG067800, Pavir.4KG081500, Pavir.9KG346400, Pavir.6KG204500, Pavir.5NG019200, Pavir.5KG266200, Pavir.1NG493300, Pavir.4KG055600, Pavir.3KG253500, Pavir.J704700, Pavir.6NG033900, Pavir.7NG139700, Pavir.2NG627100, Pavir.5KG386000, Pavir.8NG272500, Pavir.5NG537400,
Pavir.9KG042600, Pavir.2KG046200, Pavir.2NG204000, Pavir.5NG479800, Pavir.9NG028200, Pavir.J385300, Pavir.9NG146400, Pavir.2KG559200, Pavir.8NG118700, Pavir.9NG565900, Pavir.3KG369200, Pavir.8KG364600, Pavir.1NG444600, Pavir.J385200, Pavir.2KG414800, Pavir.2NG346800, Pavir.7KG152400, Pavir.J613600, Pavir.6KG296600, Pavir.6NG269800, Pavir.7NG318600, Pavir.7NG332700, Pavir.3KG358600, Pavir.5KG097400, Pavir.1KG031000,
Pavir.2KG365500, Pavir.2KG494100, Pavir.7NG236400, Pavir.2KG471600, Pavir.3KG046500, Pavir.7KG018200, Pavir.1NG062100, Pavir.7KG219200, Pavir.2KG302100, Pavir.3NG307600, Pavir.2NG438400, Pavir.7NG080400, Pavir.8NG192100, Pavir.7KG195500, Pavir.1KG356000, Pavir.8KG027600, Pavir.J227100, Pavir.1NG212700, Pavir.4KG203400, Pavir.6KG314700, Pavir.2NG543700, Pavir.8KG297500, Pavir.1KG215300, Pavir.3NG259300, Pavir.3NG291200,
Pavir.J611600, Pavir.2NG094900, Pavir.9KG020600, Pavir.J230700, Pavir.5NG108100, Pavir.9NG050400, Pavir.8KG258100, Pavir.5NG447700, Pavir.8KG246300, Pavir.2NG077100, Pavir.6NG004900, Pavir.3KG486600, Pavir.9KG158200, Pavir.9KG008800, Pavir.9NG850200, Pavir.6KG376200, Pavir.3KG529600, Pavir.8NG135900, Pavir.9KG054000, Pavir.5NG046300, Pavir.7NG256800, Pavir.8KG224200, Pavir.9NG377300, Pavir.J032800, Pavir.J162700,
Pavir.2NG222300, Pavir.8KG087500, Pavir.5KG467900, Pavir.4NG214600, Pavir.1KG384100, Pavir.3NG156000, Pavir.9NG387600, Pavir.4NG218400, Pavir.8NG056400, Pavir.7KG140500, Pavir.5NG112600, Pavir.9NG777500, Pavir.9KG171800, Pavir.1NG223300, Pavir.9KG410600, Pavir.9NG100800, Pavir.7KG224700, Pavir.5NG057100, Pavir.1KG556400, Pavir.3NG220900, Pavir.J539100, Pavir.9NG362400, Pavir.5NG388500, Pavir.J440100, Pavir.J284500,
Pavir.J232200, Pavir.2KG575000, Pavir.3KG320500, Pavir.7KG125000, Pavir.6KG236500, Pavir.5NG314100, Pavir.2KG428800, Pavir.7NG335300, Pavir.5KG474100, Pavir.9NG452600, Pavir.8KG255000, Pavir.5NG564900, Pavir.8KG245100, Pavir.2NG245700, Pavir.6KG405800, Pavir.2KG475000, Pavir.1KG429800, Pavir.5KG313700, Pavir.9KG068100, Pavir.5NG108700, Pavir.9KG166100, Pavir.4NG296800, Pavir.4NG185600, Pavir.9KG527600, Pavir.5NG254700,
Pavir.5NG309200, Pavir.5KG097900, Pavir.J152600, Pavir.1KG388600, Pavir.5KG771800, Pavir.5NG061600, Pavir.2NG065600, Pavir.3NG167400, Pavir.1NG532400, Pavir.5KG033400, Pavir.J121500, Pavir.1NG329400, Pavir.3NG202700, Pavir.5KG625700, Pavir.1KG044000, Pavir.6NG061800, Pavir.1NG338600, Pavir.4KG224700, Pavir.8NG112600, Pavir.J593100, Pavir.2KG180800, Pavir.2KG524800, Pavir.7KG419200, Pavir.9KG213600, Pavir.3KG556700,
Pavir.1NG112000, Pavir.9KG222800, Pavir.9NG417300, Pavir.2NG573600, Pavir.9KG235900, Pavir.7NG335200, Pavir.4KG308300, Pavir.1KG191400, Pavir.4KG068700, Pavir.5NG598400, Pavir.3KG190400, Pavir.J770900, Pavir.9KG506200, Pavir.1NG558900, Pavir.1KG366000, Pavir.9KG229400, Pavir.2KG145000, Pavir.2KG192400, Pavir.3KG330900, Pavir.J179400, Pavir.1NG428100, Pavir.3NG059300, Pavir.2NG442200, Pavir.7NG172600, Pavir.9NG465700,
Pavir.7KG384100, Pavir.5NG077700, Pavir.2NG254800, Pavir.1KG181400, Pavir.4NG290000, Pavir.5KG417500, Pavir.4KG377000, Pavir.2KG504800, Pavir.5NG375800, Pavir.7KG341600, Pavir.4KG312300, Pavir.1KG058000, Pavir.6KG346700, Pavir.4KG098700, Pavir.3NG060300, Pavir.3NG285700, Pavir.9NG647500, Pavir.2KG506500, Pavir.J587000, Pavir.2KG311500, Pavir.9KG205100, Pavir.3KG354700, Pavir.1NG399000, Pavir.9NG688800, Pavir.7NG336800,
Pavir.3NG325100, Pavir.6NG184900, Pavir.2NG550200, Pavir.2NG069900, Pavir.1NG089500, Pavir.2KG163500, Pavir.2NG159100, Pavir.1KG012800, Pavir.1NG326300, Pavir.7KG203000, Pavir.8KG033000, Pavir.7KG174600, Pavir.1KG536200, Pavir.7KG173800, Pavir.5KG482200, Pavir.6NG329300, Pavir.9KG299000, Pavir.2KG508900, Pavir.5NG103300, Pavir.J368600, Pavir.7KG150500, Pavir.2NG149300, Pavir.5KG129600, Pavir.4NG026300, Pavir.2NG125800,
Pavir.3KG161400, Pavir.4NG329000, Pavir.4NG241700, Pavir.9KG604000, Pavir.7NG429200, Pavir.9NG527700, Pavir.4KG156600, Pavir.8KG021800, Pavir.8KG215300, Pavir.5KG573100, Pavir.3NG035200, Pavir.2KG282500, Pavir.2NG244800, Pavir.2KG535600, Pavir.1KG341400, Pavir.2KG234800, Pavir.5NG367000, Pavir.6NG097200, Pavir.4KG344800, Pavir.2NG306500, Pavir.1KG235900, Pavir.3NG209100, Pavir.2NG564700, Pavir.3NG234700, Pavir.6KG070900,
Pavir.2NG450500, Pavir.2KG106800, Pavir.2NG367000, Pavir.6KG224600, Pavir.1NG121500, Pavir.6KG109700, Pavir.J354000, Pavir.2KG308700, Pavir.5NG409400, Pavir.4KG097600, Pavir.3KG435500, Pavir.9NG738900, Pavir.3KG132100, Pavir.7NG421700, Pavir.5KG305600, Pavir.6NG041700, Pavir.9NG270600, Pavir.3KG383400, Pavir.5NG030600, Pavir.1NG348000, Pavir.5KG165700, Pavir.2NG586700, Pavir.9NG575800, Pavir.5KG027500, Pavir.9NG675300,
Pavir.1KG019800, Pavir.7KG008200, Pavir.J123600, Pavir.5NG615700, Pavir.1NG043400, Pavir.9NG278500, Pavir.5NG398500, Pavir.2NG236100, Pavir.3NG232100, Pavir.2NG497400, Pavir.5NG344300, Pavir.5KG535000, Pavir.5KG515200, Pavir.8NG043500, Pavir.2NG399700, Pavir.8NG271600, Pavir.3KG141700, Pavir.9KG371000, Pavir.5NG045400, Pavir.5KG718700, Pavir.9KG312400, Pavir.1KG280300, Pavir.4NG330500, Pavir.8NG167100, Pavir.2NG141900,
Pavir.9NG149900, Pavir.6NG061100, Pavir.3NG303200, Pavir.2KG133500, Pavir.2NG051400, Pavir.7KG371600, Pavir.2NG173300, Pavir.3KG544800, Pavir.2NG375300, Pavir.J078300, Pavir.2NG522400, Pavir.3NG217500, Pavir.J680800, Pavir.9NG378100, Pavir.9NG420200, Pavir.2KG231800, Pavir.6KG096200, Pavir.6NG293700, Pavir.5NG184900, Pavir.1NG421600, Pavir.J146500, Pavir.8KG080900, Pavir.4NG205700, Pavir.J517600, Pavir.3KG546800,
Pavir.J280200, Pavir.9KG429200, Pavir.4KG293000, Pavir.1KG233500, Pavir.1KG308600, Pavir.4NG005200, Pavir.9KG626200, Pavir.8NG212800, Pavir.5NG300200, Pavir.9KG421800, Pavir.3KG282400, Pavir.1NG033700, Pavir.6KG253400, Pavir.8KG163100, Pavir.2NG339200, Pavir.5NG387600, Pavir.8KG057600, Pavir.8KG263300, Pavir.4KG333900, Pavir.8KG384800, Pavir.8KG045700, Pavir.6KG353200, Pavir.2KG059800, Pavir.4KG256300, Pavir.8NG116400,
Pavir.3NG278900, Pavir.5KG604200, Pavir.8KG008200, Pavir.1NG325100, Pavir.9NG822100, Pavir.9NG479000, Pavir.5NG139300, Pavir.3KG560400, Pavir.9NG331400, Pavir.6NG164800, Pavir.3KG256800, Pavir.9KG362500, Pavir.9NG180200, Pavir.5KG746300, Pavir.9KG452200, Pavir.5NG425900, Pavir.2KG525800, Pavir.2NG023800, Pavir.1KG505800, Pavir.5NG595600, Pavir.9NG533800, Pavir.2NG155800, Pavir.6NG245900, Pavir.9KG427000, Pavir.7KG142500,
Pavir.1NG118700, Pavir.6KG037600, Pavir.6NG251600, Pavir.3KG150900, Pavir.9NG171800, Pavir.4KG247500, Pavir.5KG681600, Pavir.4KG317100, Pavir.1KG241200, Pavir.2KG417300, Pavir.2KG170700, Pavir.8KG243300, Pavir.2KG457600, Pavir.2KG229000, Pavir.6KG054800, Pavir.2NG061300, Pavir.9NG574500, Pavir.3KG192800, Pavir.9NG740800, Pavir.J369200, Pavir.6NG206800, Pavir.2KG185700, Pavir.3KG115800, Pavir.3KG001700, Pavir.9KG121800,
Pavir.J561500, Pavir.1KG327600, Pavir.6KG290400, Pavir.1KG035200, Pavir.9NG711500, Pavir.9NG131100, Pavir.1KG082100, Pavir.8NG101100, Pavir.8NG091600, Pavir.6NG211300, Pavir.2NG554500, Pavir.2NG507600, Pavir.3KG438700, Pavir.8KG307400, Pavir.6KG217400, Pavir.9NG170800, Pavir.5KG693200, Pavir.1NG078400, Pavir.9NG465800, Pavir.J716600, Pavir.J668800, Pavir.2NG131200, Pavir.5KG585300, Pavir.1NG376700, Pavir.7NG118000,
Pavir.6NG098400, Pavir.4NG258100, Pavir.2NG382700, Pavir.6NG015600, Pavir.7NG088900, Pavir.7KG290300, Pavir.2NG475500, Pavir.4NG184000, Pavir.9KG549600, Pavir.9NG738800, Pavir.6KG250500, Pavir.1KG481800, Pavir.8NG285600, Pavir.4KG306500, Pavir.2KG388800, Pavir.1NG038800, Pavir.9KG479800, Pavir.4KG216300, Pavir.6KG030400, Pavir.5KG010900, Pavir.3KG507000, Pavir.3KG512800, Pavir.1KG536400, Pavir.J569600, Pavir.1NG358000,
Pavir.8NG348900, Pavir.J084800, Pavir.4NG256800, Pavir.4KG318600, Pavir.9KG421400, Pavir.6KG142900, Pavir.3KG536600, Pavir.2KG233900, Pavir.3KG394000, Pavir.6NG104000, Pavir.9KG111600, Pavir.2NG436700, Pavir.5KG202500, Pavir.3KG343300, Pavir.4KG076100, Pavir.9NG134100, Pavir.6KG196800, Pavir.7KG246200, Pavir.6NG238300, Pavir.1KG250300, Pavir.J183300, Pavir.7NG024200, Pavir.5KG714900, Pavir.3KG476500, Pavir.J144800,
Pavir.5KG013500, Pavir.8KG348600, Pavir.3KG519900, Pavir.9NG001800, Pavir.8KG362100, Pavir.9NG803000, Pavir.7KG367700, Pavir.1NG340300, Pavir.6NG342000, Pavir.1NG042700, Pavir.7NG404500, Pavir.6KG074300, Pavir.4KG213200, Pavir.4NG339500, Pavir.2NG157800, Pavir.5NG205500, Pavir.7NG132300, Pavir.3KG562200, Pavir.9KG121100, Pavir.5NG291600, Pavir.9KG513400, Pavir.9NG676400, Pavir.4KG227600, Pavir.5NG595400, Pavir.9NG817000,
Pavir.4NG133200, Pavir.9KG625800, Pavir.5NG477400, Pavir.3NG200900, Pavir.7KG151700, Pavir.2NG077300, Pavir.7KG421900, Pavir.5NG591000, Pavir.6KG326500, Pavir.5KG500700, Pavir.3KG222300, Pavir.7KG135900, Pavir.3KG290400, Pavir.7KG410700, Pavir.7KG421700, Pavir.5KG112900, Pavir.1NG140600, Pavir.7KG209200, Pavir.J075300, Pavir.1NG345600, Pavir.6NG187300, Pavir.3KG339600, Pavir.9NG120300, Pavir.J476900, Pavir.9NG740100,
Pavir.7NG140700, Pavir.3NG180700, Pavir.9KG227000, Pavir.6NG362900, Pavir.8NG161700, Pavir.1KG490400, Pavir.5NG113800, Pavir.5KG354000, Pavir.J331000, Pavir.1NG562900, Pavir.9NG275400, Pavir.J402100, Pavir.3NG101700, Pavir.9KG006300, Pavir.1KG185600, Pavir.2NG542800, Pavir.9KG050700, Pavir.4KG301800, Pavir.9NG433600, Pavir.J404200, Pavir.3KG089200, Pavir.6NG184800, Pavir.1NG147200, Pavir.6KG290600, Pavir.2NG280800,
Pavir.1NG114600, Pavir.1KG227600, Pavir.6KG148600, Pavir.3NG006500, Pavir.8NG252200, Pavir.9KG635900, Pavir.7NG376600, Pavir.3KG197200, Pavir.6KG048400, Pavir.1KG412400, Pavir.4NG060000, Pavir.5NG591400, Pavir.2NG074600, Pavir.1NG506100, Pavir.5KG423900, Pavir.2KG282300, Pavir.9KG406500, Pavir.3NG208300, Pavir.4KG204300, Pavir.9KG311300, Pavir.9NG419900, Pavir.2KG445100, Pavir.1KG445900, Pavir.3KG189500, Pavir.2NG093700,
Pavir.1KG075300, Pavir.3KG183900, Pavir.5NG456300, Pavir.J514400, Pavir.2KG045800, Pavir.4NG007300, Pavir.5KG415700, Pavir.3KG318600, Pavir.J694300, Pavir.5KG583600, Pavir.2KG248900, Pavir.9NG302500, Pavir.4KG248800, Pavir.5KG093600, Pavir.1NG527100, Pavir.1KG020100, Pavir.1KG408100, Pavir.7KG412300, Pavir.1KG220800, Pavir.4KG124800, Pavir.8NG277000, Pavir.7KG130900, Pavir.9NG402100, Pavir.4NG163600, Pavir.1NG309400,
Pavir.6KG054000, Pavir.2KG532100, Pavir.6KG045700, Pavir.2KG089200, Pavir.9NG805900, Pavir.4NG277000, Pavir.9NG135900, Pavir.1NG498000, Pavir.5NG606100, Pavir.1KG037800, Pavir.3KG454700, Pavir.8KG015500, Pavir.3KG324000, Pavir.6KG389100, Pavir.9KG534500, Pavir.4NG005600, Pavir.3KG292500, Pavir.9NG619100, Pavir.3KG188000, Pavir.1KG534300, Pavir.5KG543300, Pavir.6NG090000, Pavir.9NG610700, Pavir.5KG546000, Pavir.3NG314300,
Pavir.1KG136800, Pavir.3NG258900, Pavir.J043800, Pavir.6KG037700, Pavir.4KG188900, Pavir.5NG536600, Pavir.4KG254300, Pavir.1NG449600, Pavir.J341800, Pavir.9NG558100, Pavir.1NG181600, Pavir.6KG188200, Pavir.5KG045000, Pavir.1NG157200, Pavir.9KG079800, Pavir.5KG169200, Pavir.7NG330100, Pavir.9NG185300, Pavir.2NG244900, Pavir.2NG039300, Pavir.1NG388000, Pavir.J665600, Pavir.5KG643700, Pavir.9NG199700, Pavir.2NG232500,
Pavir.9KG484400, Pavir.1NG429300, Pavir.9NG132000, Pavir.9KG594300, Pavir.6KG084100, Pavir.8KG233200, Pavir.5NG408600, Pavir.J498700, Pavir.5KG560500, Pavir.J637200, Pavir.2NG403700, Pavir.1KG300100, Pavir.9NG130400, Pavir.2NG040500, Pavir.9NG372000, Pavir.5NG526900, Pavir.8KG074500, Pavir.9KG252900, Pavir.1NG300500, Pavir.9KG079700, Pavir.6NG292200, Pavir.J596400, Pavir.9NG151600, Pavir.3KG154600, Pavir.9NG668300,
Pavir.J403300, Pavir.7KG364000, Pavir.5KG048800, Pavir.5NG074000, Pavir.1NG101700, Pavir.2KG544300, Pavir.2NG276000, Pavir.6KG406400, Pavir.9KG048900, Pavir.3KG311500, Pavir.1KG138500, Pavir.J686000, Pavir.5KG461800, Pavir.5NG211600, Pavir.3NG286500, Pavir.5KG430700, Pavir.5KG581700, Pavir.1KG435400, Pavir.6KG027800, Pavir.9NG203400, Pavir.3NG186100, Pavir.8KG298200, Pavir.7KG195100, Pavir.5NG311700, Pavir.2NG142100

Regulon: Pavir.7NG431600 targets
